Organism: Brachypodium distachyon
Source: MapMan bin assignment (PLAZA 5.0)

Genes assigned to this bin (1):
- LOC100846581 (equilibrative nucleotide transporter 3)

MapMan bin: Nucleotide metabolism > purines > extracellular ATP > adenosine proton symporter (ENT3)
Identifier: 6.1.6.3
Parent bin: Nucleotide metabolism > purines > extracellular ATP
